EMBL GEMs Ornithinibacillus contaminans DSM 22953: Transport, Inner Membrane
Organism: Ornithinibacillus contaminans DSM 22953
107 reactions and 34 genes.
The model file names no subsystems; reactions are grouped by the subsystem or pathway that their identifiers have in BiGG, VMH, KEGG or MetaCyc, so a group may be only a fragment of its pathway.

1. 2-Acyl-sn-glycero-3-phosphatidate (n-C12:0) transporter via facilitated diffusion (periplasm)
   2-dodecanoyl-sn-glycerol 3-phosphate [periplasm] -> 2-dodecanoyl-sn-glycerol 3-phosphate [cytosol]
   Genes: WP_047980523.1

2. 2-Acyl-sn-glycero-3-phosphatidate (n-C14:0) transporter via facilitated diffusion (periplasm)
   2-tetradecanoyl-sn-glycerol 3-phosphate [periplasm] -> 2-tetradecanoyl-sn-glycerol 3-phosphate [cytosol]
   Genes: WP_047980523.1

3. 2-Acyl-sn-glycero-3-phosphatidate (n-C14:1) transporter via facilitated diffusion (periplasm)
   2-tetradec-7-enoyl-sn-glycerol 3-phosphate [periplasm] -> 2-tetradec-7-enoyl-sn-glycerol 3-phosphate [cytosol]
   Genes: WP_047980523.1

4. 2-Acyl-sn-glycero-3-phosphatidate (n-C16:0) transporter via facilitated diffusion (periplasm)
   2-hexadecanoyl-sn-glycerol 3-phosphate [periplasm] -> 2-hexadecanoyl-sn-glycerol 3-phosphate [cytosol]
   Genes: WP_047980523.1

5. 2-Acyl-sn-glycero-3-phosphatidate (n-C16:1) transporter via facilitated diffusion (periplasm)
   2-hexadec-9-enoyl-sn-glycerol 3-phosphate [periplasm] -> 2-hexadec-9-enoyl-sn-glycerol 3-phosphate [cytosol]
   Genes: WP_047980523.1

6. 2-Acyl-sn-glycero-3-phosphatidate (n-C18:0) transporter via facilitated diffusion (periplasm)
   2-octadecanoyl-sn-glycerol 3-phosphate [periplasm] -> 2-octadecanoyl-sn-glycerol 3-phosphate [cytosol]
   Genes: WP_047980523.1

7. 2-Acyl-sn-glycero-3-phosphatidate (n-C18:1) transporter via facilitated diffusion (periplasm)
   2-octadec-11-enoyl-sn-glycerol 3-phosphate [periplasm] -> 2-octadec-11-enoyl-sn-glycerol 3-phosphate [cytosol]
   Genes: WP_047980523.1

8. 2-Acyl-sn-glycero-3-phosphoethanolamine (n-C12:0) transporter via facilitated diffusion (periplasm)
   2-Acyl-sn-glycero-3-phosphoethanolamine (n-C12:0) [periplasm] -> 2-Acyl-sn-glycero-3-phosphoethanolamine (n-C12:0) [cytosol]
   Genes: WP_047980523.1

9. 2-Acyl-sn-glycero-3-phosphoethanolamine (n-C14:0) transporter via facilitated diffusion (periplasm)
   2-Acyl-sn-glycero-3-phosphoethanolamine (n-C14:0) [periplasm] -> 2-Acyl-sn-glycero-3-phosphoethanolamine (n-C14:0) [cytosol]
   Genes: WP_047980523.1

10. 2-Acyl-sn-glycero-3-phosphoethanolamine (n-C14:1) transporter via facilitated diffusion (periplasm)
   2-Acyl-sn-glycero-3-phosphoethanolamine (n-C14:1) [periplasm] -> 2-Acyl-sn-glycero-3-phosphoethanolamine (n-C14:1) [cytosol]
   Genes: WP_047980523.1

11. 2-Acyl-sn-glycero-3-phosphoethanolamine (n-C16:0) transporter via facilitated diffusion (periplasm)
   2-Acyl-sn-glycero-3-phosphoethanolamine (n-C16:0) [periplasm] -> 2-Acyl-sn-glycero-3-phosphoethanolamine (n-C16:0) [cytosol]
   Genes: WP_047980523.1

12. 2-Acyl-sn-glycero-3-phosphoethanolamine (n-C16:1) transporter via facilitated diffusion (periplasm)
   2-Acyl-sn-glycero-3-phosphoethanolamine (n-C16:1) [periplasm] -> 2-Acyl-sn-glycero-3-phosphoethanolamine (n-C16:1) [cytosol]
   Genes: WP_047980523.1

13. 2-Acyl-sn-glycero-3-phosphoethanolamine (n-C18:0) transporter via facilitated diffusion (periplasm)
   2-Acyl-sn-glycero-3-phosphoethanolamine (n-C18:0) [periplasm] -> 2-Acyl-sn-glycero-3-phosphoethanolamine (n-C18:0) [cytosol]
   Genes: WP_047980523.1

14. 2-Acyl-sn-glycero-3-phosphoethanolamine (n-C18:1) transporter via facilitated diffusion (periplasm)
   2-Acyl-sn-glycero-3-phosphoethanolamine (n-C18:1) [periplasm] -> 2-Acyl-sn-glycero-3-phosphoethanolamine (n-C18:1) [cytosol]
   Genes: WP_047980523.1

15. 2-Acyl-sn-glycero-3-phosphoglycerol (n-C12:0) transporter via facilitated diffusion (periplasm)
   2-Acyl-sn-glycero-3-phosphoglycerol (n-C12:0) [periplasm] -> 2-Acyl-sn-glycero-3-phosphoglycerol (n-C12:0) [cytosol]
   Genes: WP_047980523.1

16. 2-Acyl-sn-glycero-3-phosphoglycerol (n-C14:0) transporter via facilitated diffusion (periplasm)
   2-Acyl-sn-glycero-3-phosphoglycerol (n-C14:0) [periplasm] -> 2-Acyl-sn-glycero-3-phosphoglycerol (n-C14:0) [cytosol]
   Genes: WP_047980523.1

17. 2-Acyl-sn-glycero-3-phosphoglycerol (n-C14:1) transporter via facilitated diffusion (periplasm)
   2-Acyl-sn-glycero-3-phosphoglycerol (n-C14:1) [periplasm] -> 2-Acyl-sn-glycero-3-phosphoglycerol (n-C14:1) [cytosol]
   Genes: WP_047980523.1

18. 2-Acyl-sn-glycero-3-phosphoglycerol (n-C16:0) transporter via facilitated diffusion (periplasm)
   2-Acyl-sn-glycero-3-phosphoglycerol (n-C16:0) [periplasm] -> 2-Acyl-sn-glycero-3-phosphoglycerol (n-C16:0) [cytosol]
   Genes: WP_047980523.1

19. 2-Acyl-sn-glycero-3-phosphoglycerol (n-C16:1) transporter via facilitated diffusion (periplasm)
   2-Acyl-sn-glycero-3-phosphoglycerol (n-C16:1) [periplasm] -> 2-Acyl-sn-glycero-3-phosphoglycerol (n-C16:1) [cytosol]
   Genes: WP_047980523.1

20. 2-Acyl-sn-glycero-3-phosphoglycerol (n-C18:0) transporter via facilitated diffusion (periplasm)
   2-Acyl-sn-glycero-3-phosphoglycerol (n-C18:0) [periplasm] -> 2-Acyl-sn-glycero-3-phosphoglycerol (n-C18:0) [cytosol]
   Genes: WP_047980523.1

21. 2-Acyl-sn-glycero-3-phosphoglycerol (n-C18:1) transporter via facilitated diffusion (periplasm)
   2-Acyl-sn-glycero-3-phosphoglycerol (n-C18:1) [periplasm] -> 2-Acyl-sn-glycero-3-phosphoglycerol (n-C18:1) [cytosol]
   Genes: WP_047980523.1

22. 4-hydroxybenzoaldehyde transport in via proton symport  (periplasm)
   H+ [periplasm] + 4-Hydroxybenzaldehyde [periplasm] -> H+ [cytosol] + 4-Hydroxybenzaldehyde [cytosol]

23. 4 hydroxyphenylacetate transport in via proton symport periplasm
   H+ [periplasm] + 4-Hydroxyphenylacetate [periplasm] -> H+ [cytosol] + 4-Hydroxyphenylacetate [cytosol]
   Genes: WP_047980196.1

24. Acetoacetate transport via proton symport  (periplasm)
   Acetoacetate [periplasm] + H+ [periplasm] <-> Acetoacetate [cytosol] + H+ [cytosol]
   Genes: WP_047982773.1

25. Adenosine transport in via proton symport (periplasm)
   Adenosine [periplasm] + H+ [periplasm] <-> Adenosine [cytosol] + H+ [cytosol]
   Genes: WP_047979834.1

26. D-alanyl-D-alanine (DalaDala) transport via ABC system (periplasm)
   ATP [cytosol] + H2O [cytosol] + D-Alanyl-D-alanine [periplasm] -> ADP [cytosol] + D-Alanyl-D-alanine [cytosol] + H+ [cytosol] + Phosphate [cytosol]
   Genes: (WP_047979553.1 and WP_047980324.1 and WP_047980325.1 and WP_047980411.1 and WP_047980412.1) or (WP_047979553.1 and WP_047980325.1 and WP_047980411.1 and WP_047980412.1 and WP_083443611.1)

27. L-arginine transport via ABC system (periplasm), EC 3.6.3.21
   ATP [cytosol] + H2O [cytosol] + L-Arginine [periplasm] -> ADP [cytosol] + L-Arginine [cytosol] + H+ [cytosol] + Phosphate [cytosol]
   Genes: WP_047980994.1 and WP_047981062.1

28. L-aspartate transport in via proton symport (periplasm)
   L-Aspartate [periplasm] + H+ [periplasm] -> L-Aspartate [cytosol] + H+ [cytosol]
   Genes: WP_047981770.1

29. Butyrate transport via proton symport, reversible (periplasm)
   Butyrate (n-C4:0) [periplasm] + H+ [periplasm] <-> Butyrate (n-C4:0) [cytosol] + H+ [cytosol]
   Genes: WP_047982773.1

30. Benzaldehyde transport in via proton symport (periplasm)
   H+ [periplasm] + Benzaldehyde [periplasm] -> H+ [cytosol] + Benzaldehyde [cytosol]

31. Catechol transport via diffusion   periplasm
   Catechol [periplasm] <-> Catechol [cytosol]

32. L-Cysteinylglycine (Cys-Gly) transport via ABC system (periplasm)
   ATP [cytosol] + H2O [cytosol] + Cys-Gly [periplasm] -> ADP [cytosol] + Cys-Gly [cytosol] + H+ [cytosol] + Phosphate [cytosol]
   Genes: (WP_047979553.1 and WP_047980324.1 and WP_047980325.1 and WP_047980411.1 and WP_047980412.1) or (WP_047979553.1 and WP_047980325.1 and WP_047980411.1 and WP_047980412.1 and WP_083443611.1)

33. CO2 transporter via diffusion (periplasm)
   CO2 [periplasm] <-> CO2 [cytosol]
   Genes: none (spontaneous)

34. L-carnitine outward transport (H+ antiport)
   L-Carnitine [periplasm] + H+ [periplasm] <-> L-Carnitine [cytosol] + H+ [cytosol]

35. Cytidine transport in via proton symport (periplasm)
   Cytidine [periplasm] + H+ [periplasm] <-> Cytidine [cytosol] + H+ [cytosol]
   Genes: WP_047979834.1

36. Deoxyadenosine transport in via proton symport (periplasm)
   Deoxyadenosine [periplasm] + H+ [periplasm] -> Deoxyadenosine [cytosol] + H+ [cytosol]
   Genes: WP_047979834.1

37. D-alanine transport in via proton symport (periplasm)
   D-Alanine [periplasm] + H+ [periplasm] -> D-Alanine [cytosol] + H+ [cytosol]

38. Deoxycytidine transport in via proton symport (periplasm)
   Deoxycytidine [periplasm] + H+ [periplasm] -> Deoxycytidine [cytosol] + H+ [cytosol]
   Genes: WP_047979834.1

39. Deoxyuridine transport in via proton symport (periplasm)
   Deoxyuridine [periplasm] + H+ [periplasm] -> Deoxyuridine [cytosol] + H+ [cytosol]
   Genes: WP_047979834.1

40. Ethanol reversible transport via diffusion (periplasm)
   Ethanol [periplasm] <-> Ethanol [cytosol]
   Genes: none (spontaneous)

41. Fatty-acid--CoA ligase (isobutanoate transport via vectoral Co-A coupling)
   ATP [cytosol] + CoA [cytosol] + H+ [periplasm] + Isobutyrate [periplasm] -> AMP [cytosol] + H+ [cytosol] + Diphosphate [cytosol] + Isobutyryl-CoA [cytosol]
   Genes: WP_047979890.1

42. Fatty-acid--CoA ligase (butanoate transport via vectoral Co-A coupling)
   ATP [cytosol] + CoA [cytosol] + Butyrate (n-C4:0) [periplasm] + H+ [periplasm] -> AMP [cytosol] + Butanoyl-CoA [cytosol] + H+ [cytosol] + Diphosphate [cytosol]
   Genes: WP_047979890.1

43. Fatty-acid--CoA ligase (isovalerate transport via vectoral Co-A coupling)
   ATP [cytosol] + CoA [cytosol] + H+ [periplasm] + 3-Methylbutanoic acid [periplasm] -> AMP [cytosol] + H+ [cytosol] + Diphosphate [cytosol] + Isovaleryl-CoA [cytosol]
   Genes: WP_047979890.1

44. Enterochelin transport (secretion)
   Enterochelin [cytosol] + H+ [periplasm] -> H+ [cytosol] + Enterochelin [periplasm]
   Genes: WP_047980523.1

45. Sn-glycerol-3-phosphoethanolamine transport via ABC system (periplasm)
   ATP [cytosol] + H2O [cytosol] + Sn-Glycero-3-phosphoethanolamine [periplasm] -> ADP [cytosol] + Sn-Glycero-3-phosphoethanolamine [cytosol] + H+ [cytosol] + Phosphate [cytosol]

46. D-gluconate transport via proton symport, reversible (periplasm)
   D-Gluconate [periplasm] + H+ [periplasm] <-> D-Gluconate [cytosol] + H+ [cytosol]
   Genes: WP_047982086.1 or WP_047982304.1

47. D-glucuronate transport via proton symport, reversible (periplasm)
   D-Glucuronate [periplasm] + H+ [periplasm] <-> D-Glucuronate [cytosol] + H+ [cytosol]

48. L-glutamate transport via proton symport, reversible (periplasm)
   L-Glutamate [periplasm] + H+ [periplasm] <-> L-Glutamate [cytosol] + H+ [cytosol]
   Genes: WP_047981770.1

49. Glutathione export via ABC system (cytoplasm to periplasm)
   ATP [cytosol] + Reduced glutathione [cytosol] + H2O [cytosol] -> ADP [cytosol] + H+ [cytosol] + Phosphate [cytosol] + Reduced glutathione [periplasm]
   Genes: WP_047979849.1

50. Guanine transport in via proton symport (periplasm)
   Guanine [periplasm] + H+ [periplasm] -> Guanine [cytosol] + H+ [cytosol]
   Genes: WP_047979900.1

51. H2O transport via diffusion (periplasm)
   H2O [periplasm] <-> H2O [cytosol]
   Genes: none (spontaneous)

52. Hexanoate transport via proton symport, reversible (periplasm)
   H+ [periplasm] + Hexanoate (n-C6:0) [periplasm] <-> H+ [cytosol] + Hexanoate (n-C6:0) [cytosol]
   Genes: WP_047982773.1

53. L-histidine transport via ABC system (periplasm), EC 3.6.3.21
   ATP [cytosol] + H2O [cytosol] + L-Histidine [periplasm] -> ADP [cytosol] + H+ [cytosol] + L-Histidine [cytosol] + Phosphate [cytosol]
   Genes: WP_047980994.1 and WP_047981062.1

54. Hypoxanthine transport in via proton symport (periplasm)
   H+ [periplasm] + Hypoxanthine [periplasm] -> H+ [cytosol] + Hypoxanthine [cytosol]
   Genes: WP_047979900.1

55. L-alanyl-L-glutamate transport in via proton symport (periplasm)
   L-alanine-L-glutamate [periplasm] + H+ [periplasm] -> L-alanine-L-glutamate [cytosol] + H+ [cytosol]
   Genes: WP_047980601.1

56. L-lysine transport via ABC system (periplasm), EC 3.6.3.21
   ATP [cytosol] + H2O [cytosol] + L-Lysine [periplasm] -> ADP [cytosol] + H+ [cytosol] + L-Lysine [cytosol] + Phosphate [cytosol]
   Genes: WP_047980994.1 and WP_047981062.1

57. Methanol reversible transport via diffusion (periplasm)
   Methanol [periplasm] <-> Methanol [cytosol]
   Genes: none (spontaneous)

58. Nickel transport out via antiport (periplasm)
   Nickel [cytosol] + H+ [periplasm] + Potassium [periplasm] -> H+ [cytosol] + Potassium [cytosol] + Nickel [periplasm]

59. Nitrate transport in via proton symport (periplasm)
   H+ [periplasm] + Nitrate [periplasm] -> H+ [cytosol] + Nitrate [cytosol]

60. Oxalate:Formate antiporter (periplasm)
   Formate [cytosol] + Oxalate [periplasm] <-> Oxalate [cytosol] + Formate [periplasm]

61. Phosphatidate transport via ABC system (n-C12:0, periplasm)
   ATP [cytosol] + H2O [cytosol] + 1,2-didodecanoyl-sn-glycerol 3-phosphate [cytosol] -> ADP [cytosol] + H+ [cytosol] + Phosphate [cytosol] + 1,2-didodecanoyl-sn-glycerol 3-phosphate [periplasm]
   Genes: WP_047981086.1 or WP_047982157.1

62. Phosphatidate transport via ABC system (n-C14:0, periplasm)
   ATP [cytosol] + H2O [cytosol] + 1,2-ditetradecanoyl-sn-glycerol 3-phosphate [cytosol] -> ADP [cytosol] + H+ [cytosol] + Phosphate [cytosol] + 1,2-ditetradecanoyl-sn-glycerol 3-phosphate [periplasm]
   Genes: WP_047981086.1 or WP_047982157.1

63. Phosphatidate transport via ABC system (n-C14:1, periplasm)
   ATP [cytosol] + H2O [cytosol] + 1,2-ditetradec-7-enoyl-sn-glycerol 3-phosphate [cytosol] -> ADP [cytosol] + H+ [cytosol] + Phosphate [cytosol] + 1,2-ditetradec-7-enoyl-sn-glycerol 3-phosphate [periplasm]
   Genes: WP_047981086.1 or WP_047982157.1

64. Phosphatidate transport via ABC system (n-C16:0, periplasm)
   ATP [cytosol] + H2O [cytosol] + 1,2-dihexadecanoyl-sn-glycerol 3-phosphate [cytosol] -> ADP [cytosol] + H+ [cytosol] + Phosphate [cytosol] + 1,2-dihexadecanoyl-sn-glycerol 3-phosphate [periplasm]
   Genes: WP_047981086.1 or WP_047982157.1

65. Phosphatidate transport via ABC system (n-C16:1, periplasm)
   ATP [cytosol] + H2O [cytosol] + 1,2-dihexadec-9-enoyl-sn-glycerol 3-phosphate [cytosol] -> ADP [cytosol] + H+ [cytosol] + Phosphate [cytosol] + 1,2-dihexadec-9-enoyl-sn-glycerol 3-phosphate [periplasm]
   Genes: WP_047981086.1 or WP_047982157.1

66. Phosphatidate transport via ABC system (n-C18:0, periplasm)
   ATP [cytosol] + H2O [cytosol] + 1,2-dioctadecanoyl-sn-glycerol 3-phosphate [cytosol] -> ADP [cytosol] + H+ [cytosol] + Phosphate [cytosol] + 1,2-dioctadecanoyl-sn-glycerol 3-phosphate [periplasm]
   Genes: WP_047981086.1 or WP_047982157.1

67. Phosphatidate transport via ABC system (n-C18:1, periplasm)
   ATP [cytosol] + H2O [cytosol] + 1,2-dioctadec-11-enoyl-sn-glycerol 3-phosphate [cytosol] -> ADP [cytosol] + H+ [cytosol] + Phosphate [cytosol] + 1,2-dioctadec-11-enoyl-sn-glycerol 3-phosphate [periplasm]
   Genes: WP_047981086.1 or WP_047982157.1

68. Phosphatidylethanolamine transport via ABC system (n-C12:0, periplasm)
   ATP [cytosol] + H2O [cytosol] + Phosphatidylethanolamine (didodecanoyl, n-C12:0) [cytosol] -> ADP [cytosol] + H+ [cytosol] + Phosphate [cytosol] + Phosphatidylethanolamine (didodecanoyl, n-C12:0) [periplasm]
   Genes: WP_047980157.1 or WP_047981086.1 or WP_047982157.1

69. Phosphatidylethanolamine transport via ABC system (n-C14:0, periplasm)
   ATP [cytosol] + H2O [cytosol] + Phosphatidylethanolamine (ditetradecanoyl, n-C14:0) [cytosol] -> ADP [cytosol] + H+ [cytosol] + Phosphate [cytosol] + Phosphatidylethanolamine (ditetradecanoyl, n-C14:0) [periplasm]
   Genes: WP_047981086.1 or WP_047982157.1

70. Phosphatidylethanolamine transport via ABC system (n-C14:1, periplasm)
   ATP [cytosol] + H2O [cytosol] + Phosphatidylethanolamine (ditetradec-7-enoyl, n-C14:1) [cytosol] -> ADP [cytosol] + H+ [cytosol] + Phosphate [cytosol] + Phosphatidylethanolamine (ditetradec-7-enoyl, n-C14:1) [periplasm]
   Genes: WP_047981086.1 or WP_047982157.1

71. Phosphatidylethanolamine transport via ABC system (n-C16:0, periplasm)
   ATP [cytosol] + H2O [cytosol] + Phosphatidylethanolamine (dihexadecanoyl, n-C16:0) [cytosol] -> ADP [cytosol] + H+ [cytosol] + Phosphate [cytosol] + Phosphatidylethanolamine (dihexadecanoyl, n-C16:0) [periplasm]
   Genes: WP_047980157.1 or WP_047981086.1 or WP_047982157.1

72. Phosphatidylethanolamine transport via ABC system (n-C16:1, periplasm)
   ATP [cytosol] + H2O [cytosol] + Phosphatidylethanolamine (dihexadec-9enoyl, n-C16:1) [cytosol] -> ADP [cytosol] + H+ [cytosol] + Phosphate [cytosol] + Phosphatidylethanolamine (dihexadec-9enoyl, n-C16:1) [periplasm]
   Genes: WP_047980157.1 or WP_047981086.1 or WP_047982157.1

73. Phosphatidylethanolamine transport via ABC system (n-C18:0, periplasm)
   ATP [cytosol] + H2O [cytosol] + Phosphatidylethanolamine (dioctadecanoyl, n-C18:0) [cytosol] -> ADP [cytosol] + H+ [cytosol] + Phosphate [cytosol] + Phosphatidylethanolamine (dioctadecanoyl, n-C18:0) [periplasm]
   Genes: WP_047980157.1 or WP_047981086.1 or WP_047982157.1

74. Phosphatidylethanolamine transport via ABC system (n-C18:1, periplasm)
   ATP [cytosol] + H2O [cytosol] + Phosphatidylethanolamine (dioctadec-11-enoyl, n-C18:1) [cytosol] -> ADP [cytosol] + H+ [cytosol] + Phosphate [cytosol] + Phosphatidylethanolamine (dioctadec-11-enoyl, n-C18:1) [periplasm]
   Genes: WP_047980157.1 or WP_047981086.1 or WP_047982157.1

75. Phosphatidylglycerol transport via ABC system (n-C12:0, periplasm)
   ATP [cytosol] + H2O [cytosol] + Phosphatidylglycerol (didodecanoyl, n-C12:0) [cytosol] -> ADP [cytosol] + H+ [cytosol] + Phosphate [cytosol] + Phosphatidylglycerol (didodecanoyl, n-C12:0) [periplasm]
   Genes: WP_047981086.1 or WP_047982157.1

76. Phosphatidylglycerol transport via ABC system (n-C14:0, periplasm)
   ATP [cytosol] + H2O [cytosol] + Phosphatidylglycerol (ditetradecanoyl, n-C14:0) [cytosol] -> ADP [cytosol] + H+ [cytosol] + Phosphate [cytosol] + Phosphatidylglycerol (ditetradecanoyl, n-C14:0) [periplasm]
   Genes: WP_047981086.1 or WP_047982157.1

77. Phosphatidylglycerol transport via ABC system (n-C14:1, periplasm)
   ATP [cytosol] + H2O [cytosol] + Phosphatidylglycerol (ditetradec-7-enoyl, n-C14:1) [cytosol] -> ADP [cytosol] + H+ [cytosol] + Phosphate [cytosol] + Phosphatidylglycerol (ditetradec-7-enoyl, n-C14:1) [periplasm]
   Genes: WP_047981086.1 or WP_047982157.1

78. Phosphatidylglycerol transport via ABC system (n-C16:0, periplasm)
   ATP [cytosol] + H2O [cytosol] + Phosphatidylglycerol (dihexadecanoyl, n-C16:0) [cytosol] -> ADP [cytosol] + H+ [cytosol] + Phosphate [cytosol] + Phosphatidylglycerol (dihexadecanoyl, n-C16:0) [periplasm]
   Genes: WP_047981086.1 or WP_047982157.1

79. Phosphatidylglycerol transport via ABC system (n-C16:1, periplasm)
   ATP [cytosol] + H2O [cytosol] + Phosphatidylglycerol (dihexadec-9-enoyl, n-C16:1) [cytosol] -> ADP [cytosol] + H+ [cytosol] + Phosphate [cytosol] + Phosphatidylglycerol (dihexadec-9-enoyl, n-C16:1) [periplasm]
   Genes: WP_047981086.1 or WP_047982157.1

80. Phosphatidylglycerol transport via ABC system (n-C18:0, periplasm)
   ATP [cytosol] + H2O [cytosol] + Phosphatidylglycerol (dioctadecanoyl, n-C18:0) [cytosol] -> ADP [cytosol] + H+ [cytosol] + Phosphate [cytosol] + Phosphatidylglycerol (dioctadecanoyl, n-C18:0) [periplasm]
   Genes: WP_047981086.1 or WP_047982157.1

81. Phosphatidylglycerol transport via ABC system (n-C18:1, periplasm)
   ATP [cytosol] + H2O [cytosol] + Phosphatidylglycerol (dioctadec-11-enoyl, n-C18:1) [cytosol] -> ADP [cytosol] + H+ [cytosol] + Phosphate [cytosol] + Phosphatidylglycerol (dioctadec-11-enoyl, n-C18:1) [periplasm]
   Genes: WP_047981086.1 or WP_047982157.1

82. Phosphatidylglycerophosphate transport via ABC system (n-C12:0, periplasm)
   ATP [cytosol] + H2O [cytosol] + Phosphatidylglycerophosphate (didodecanoyl, n-C12:0) [cytosol] -> ADP [cytosol] + H+ [cytosol] + Phosphate [cytosol] + Phosphatidylglycerophosphate (didodecanoyl, n-C12:0) [periplasm]
   Genes: WP_047980157.1 or WP_047981086.1 or WP_047982157.1

83. Phosphatidylglycerophosphate transport via ABC system (n-C14:0, periplasm)
   ATP [cytosol] + H2O [cytosol] + Phosphatidylglycerophosphate (ditetradecanoyl, n-C14:0) [cytosol] -> ADP [cytosol] + H+ [cytosol] + Phosphate [cytosol] + Phosphatidylglycerophosphate (ditetradecanoyl, n-C14:0) [periplasm]
   Genes: WP_047981086.1 or WP_047982157.1

84. Phosphatidylglycerophosphate transport via ABC system (n-C16:0, periplasm)
   ATP [cytosol] + H2O [cytosol] + Phosphatidylglycerophosphate (dihexadecanoyl, n-C16:0) [cytosol] -> ADP [cytosol] + H+ [cytosol] + Phosphate [cytosol] + Phosphatidylglycerophosphate (dihexadecanoyl, n-C16:0) [periplasm]
   Genes: WP_047980157.1 or WP_047981086.1 or WP_047982157.1

85. Phosphatidylglycerophosphate transport via ABC system (n-C16:1, periplasm)
   ATP [cytosol] + H2O [cytosol] + Phosphatidylglycerophosphate (dihexadec-9-enoyl, n-C16:1) [cytosol] -> ADP [cytosol] + H+ [cytosol] + Phosphate [cytosol] + Phosphatidylglycerophosphate (dihexadec-9-enoyl, n-C16:1) [periplasm]
   Genes: WP_047980157.1 or WP_047981086.1 or WP_047982157.1

86. Phosphatidylglycerophosphate transport via ABC system (n-C18:0, periplasm)
   ATP [cytosol] + H2O [cytosol] + Phosphatidylglycerophosphate (dioctadecanoyl, n-C18:0) [cytosol] -> ADP [cytosol] + H+ [cytosol] + Phosphate [cytosol] + Phosphatidylglycerophosphate (dioctadecanoyl, n-C18:0) [periplasm]
   Genes: WP_047980157.1 or WP_047981086.1 or WP_047982157.1

87. Phosphatidylglycerophosphate transport via ABC system (n-C18:1, periplasm)
   ATP [cytosol] + H2O [cytosol] + Phosphatidylglycerophosphate (dioctadec-11-enoyl, n-C18:1) [cytosol] -> ADP [cytosol] + H+ [cytosol] + Phosphate [cytosol] + Phosphatidylglycerophosphate (dioctadec-11-enoyl, n-C18:1) [periplasm]
   Genes: WP_047980157.1 or WP_047981086.1 or WP_047982157.1

88. Protoheme transport via ABC system (periplasm), EC 3.6.3.41
   ATP [cytosol] + H2O [cytosol] + Protoheme [cytosol] -> ADP [cytosol] + H+ [cytosol] + Phosphate [cytosol] + Protoheme [periplasm]
   Genes: WP_047979701.1 and WP_047979704.1 and WP_047979705.1

89. L-phenylalanine reversible transport via proton symport (periplasm)
   H+ [periplasm] + L-Phenylalanine [periplasm] <-> H+ [cytosol] + L-Phenylalanine [cytosol]
   Genes: WP_047982290.1

90. Pantothenate sodium symporter (periplasm)
   Sodium [periplasm] + (R)-Pantothenate [periplasm] -> Sodium [cytosol] + (R)-Pantothenate [cytosol]
   Genes: WP_047981512.1

91. Na+/Propionate symporter (periplasm)
   Sodium [periplasm] + Propionate (n-C3:0) [periplasm] -> Sodium [cytosol] + Propionate (n-C3:0) [cytosol]
   Genes: WP_047979591.1

92. 3-phenylpropionate transport via proton symport, reversible (periplasm)
   H+ [periplasm] + Phenylpropanoate [periplasm] <-> H+ [cytosol] + Phenylpropanoate [cytosol]
   Genes: WP_047979560.1 or WP_047980395.1

93. L-Prolinylglycine (Pro-Gly) transport via ABC system (periplasm)
   ATP [cytosol] + H2O [cytosol] + L-Prolinylglycine [periplasm] -> ADP [cytosol] + H+ [cytosol] + Phosphate [cytosol] + L-Prolinylglycine [cytosol]
   Genes: (WP_047979553.1 and WP_047980324.1 and WP_047980325.1 and WP_047980411.1 and WP_047980412.1) or (WP_047979553.1 and WP_047980325.1 and WP_047980411.1 and WP_047980412.1 and WP_083443611.1)

94. Na+/Proline-L symporter (periplasm)
   Sodium [periplasm] + L-Proline [periplasm] -> Sodium [cytosol] + L-Proline [cytosol]
   Genes: WP_047979591.1

95. Taurine transport via ABC system (periplasm), EC 3.6.3.36
   ATP [cytosol] + H2O [cytosol] + Taurine [periplasm] -> ADP [cytosol] + H+ [cytosol] + Phosphate [cytosol] + Taurine [cytosol]

96. Thymidine transport in via proton symport (periplasm)
   H+ [periplasm] + Thymidine [periplasm] <-> H+ [cytosol] + Thymidine [cytosol]
   Genes: WP_047979834.1

97. UHBZ1t LPAREN pp RPAREN
   H+ [periplasm] + 4-Hydroxybenzoate [periplasm] <-> 4-Hydroxybenzoate [cytosol] + H+ [cytosol]

98. Uracil transport in via proton symport (periplasm)
   H+ [periplasm] + Uracil [periplasm] -> H+ [cytosol] + Uracil [cytosol]
   Genes: WP_047982195.1

99. Uridine transport in via proton symport (periplasm)
   H+ [periplasm] + Uridine [periplasm] <-> H+ [cytosol] + Uridine [cytosol]
   Genes: WP_047979834.1

100. D-arabinose transport via ABC system (periplasm)
   ATP [cytosol] + H2O [cytosol] + D Arabinose [periplasm] -> ADP [cytosol] + H+ [cytosol] + Phosphate [cytosol] + D Arabinose [cytosol]

101. D-arabinose transport via proton antiport (periplasm)
   H+ [periplasm] + D Arabinose [cytosol] -> H+ [cytosol] + D Arabinose [periplasm]
   Genes: WP_047980267.1 or WP_047982719.1

102. Lactose transport via proton aniport (periplasm)
   Lactose [cytosol] + H+ [periplasm] -> H+ [cytosol] + Lactose [periplasm]
   Genes: WP_047980267.1

103. Lactose transport via proton symport (periplasm)
   H+ [periplasm] + Lactose [periplasm] <-> H+ [cytosol] + Lactose [cytosol]

104. Melibiose transport in via symport (periplasm)
   H+ [periplasm] + Melibiose [periplasm] -> H+ [cytosol] + Melibiose [cytosol]

105. Melibiose transport in via antiport (periplasm)
   Melibiose [cytosol] + H+ [periplasm] -> H+ [cytosol] + Melibiose [periplasm]
   Genes: WP_047980267.1

106. L-threonine efflux transport via proton antiport (periplasm)
   L-Threonine [cytosol] + H+ [periplasm] -> H+ [cytosol] + L-Threonine [periplasm]
   Genes: WP_047980517.1

107. L-threonine  via sodium symport (periplasm)
   Sodium [periplasm] + L-Threonine [periplasm] -> Sodium [cytosol] + L-Threonine [cytosol]

Genes: WP_047980523.1, WP_047980196.1, WP_047982773.1, WP_047979834.1, WP_047979553.1, WP_047980324.1, WP_047980325.1, WP_047980411.1, WP_047980412.1, WP_083443611.1, WP_047980994.1, WP_047981062.1, WP_047981770.1, WP_047980267.1, WP_047982719.1, WP_047979890.1, WP_047982086.1, WP_047982304.1, WP_047979849.1, WP_047979900.1, WP_047980601.1, WP_047981086.1, WP_047982157.1, WP_047980157.1, WP_047979701.1, WP_047979704.1, WP_047979705.1, WP_047982290.1, WP_047981512.1, WP_047979591.1, WP_047979560.1, WP_047980395.1, WP_047980517.1, WP_047982195.1